Ligand: ccn1
Organism: Xenopus tropicalis

Receptors in cell-cell communication lists:
1. iqgap3: listed by ConnectomeDB2025; inferred from the human pair; PMID 32144270
2. itgad: listed by ConnectomeDB2025; inferred from the human pair; PMID 12036876, 12736251
3. itgav: listed by ConnectomeDB2025; inferred from the human pair; PMID 11287419, 9446626
4. itgb2: listed by ConnectomeDB2025; inferred from the human pair; PMID 12036876, 12736251
5. itgb3: listed by ConnectomeDB2025; inferred from the human pair; PMID 11287419, 9446626
6. itgb5: listed by ConnectomeDB2025; inferred from the human pair; PMID 11287419
7. lrp1: listed by ConnectomeDB2025; inferred from the human pair; PMID 22363611
8. sdc4: listed by ConnectomeDB2025; inferred from the human pair; PMID 16275757
9. tlr2: listed by ConnectomeDB2025; inferred from the human pair; PMID 32144270